Reactions with no subsystem in Penicillium decumbens (part 6 of 9)
Subsystem of Pdecumbens (Penicillium-GEMs), a genome-scale metabolic model of Penicillium decumbens. It holds 2044 reactions and 1163 genes.

reaction | equation | compartment | EC | gene rule | PMID
3-oxoacyl-[acyl-carrier-protein] reductase | 3-oxopentanoyl-[acp] + NADPH <=> 3-hydroxypentanoyl-[acp] + NADP+ | CCO-CYTOSOL | - | PENSP11T00000000811 | -
3-oxoacyl-[acyl-carrier-protein] reductase | 3-oxoicosanoyl-[acp] + NADPH <=> NADP+ + a (3R)-3-hydroxyarachidoyl-[acp] | CCO-CYTOSOL | - | PENSP11T00000000811 | -
3-hydroxypalmitoyl-[acyl-carrier-protein] dehydratase | a (3R)-3-hydroxyarachidoyl-[acp] <=> H2O + a trans-eicos-2-enoyl-[acp] | CCO-CYTOSOL | - | PENSP11T00000000597 | -
enoyl-ACP reductase | an arachidoyl-[acp] + NADP+ <=> NADPH + a trans-eicos-2-enoyl-[acp] | CCO-CYTOSOL | - | PENSP11T00000000597 | -
acyl-ACP-hydrolase | a stearoyl-[acp] + H2O => a holo-[acyl-carrier protein] + stearate | CCO-CYTOSOL | - | PENSP11T00000000597 | -
no name RXN-16380 | ATP + CoA + stearate => AMP + diphosphate + stearoyl-CoA | CCO-CYTOSOL | - | PENSP11T00000003096 or PENSP11T00000006781 | -
ceramide synthase | sphinganine (C19:1) + stearoyl-CoA => cerebroside 1 + CoA | CCO-CYTOSOL | - | PENSP11T00000004339 | -
2-hydroxyacylsphingosine 1-beta-glucosyltransferase | cerebroside 1 + UDP-alpha-D-glucose => glucocerebroside 1 + UDP | CCO-CYTOSOL | - | PENSP11T00000001859 | -
ceramide synthase | phytosphingosine (C20) + stearoyl-CoA => cerebrin 1 (comp. C) + CoA | CCO-CYTOSOL | - | PENSP11T00000004339 | -
ceramide synthase | D-erythro-sphinganine + stearoyl-CoA => cerebrin 2 (comp. A) + CoA | CCO-CYTOSOL | - | PENSP11T00000004339 | -
ceramide synthase | sphinganine (C20) + stearoyl-CoA => cerebrin 2 (comp. C) + CoA | CCO-CYTOSOL | - | PENSP11T00000004339 | -
no name ENZRXN-15178 | stearoyl-CoA + H2O => CoA + H+ + stearate | CCO-CYTOSOL | - | PENSP11T00000005870 | -
stearoyl-CoA 9-desaturase | NADH + oxygen + a stearoyl-[acp] => octadecenoyl-[acp] + NAD+ + 2 H2O | CCO-CYTOSOL | - | PENSP11T00000006733 | -
3-oxoacyl-[acyl-carrier-protein] reductase | 3-oxopentadecanoyl-[acp] + NADPH <=> 3-hydroxypentadecanoyl-[acp] + NADP+ | CCO-CYTOSOL | - | PENSP11T00000000811 | -
acyl-ACP-hydrolase | tridecanoyl-[acp] + H2O => a holo-[acyl-carrier protein] + tridecanoate | CCO-CYTOSOL | - | PENSP11T00000000597 | -
long-chain-fatty-acid-CoA ligase | ATP + tridecanoate + CoA => AMP + 6-trans-tridecenoyl-CoA + diphosphate | CCO-CYTOSOL | - | PENSP11T00000006781 | -
long-chain-fatty-acid-CoA ligase | ATP + CoA + 10-trans-heptadecenoate => AMP + 10-cis-heptadecenoyl-CoA + diphosphate | CCO-CYTOSOL | - | PENSP11T00000006781 | -
3-oxoacyl-[acyl-carrier-protein] reductase | 3-hydroxynonanoyl-[acp] + NADP+ <=> 3-oxononanoyl-[acp] + NADPH | CCO-CYTOSOL | - | PENSP11T00000000811 | -
long-chain-fatty-acid-CoA ligase | arachidate + ATP + CoA => AMP + icosanoyl-CoA + diphosphate | CCO-CYTOSOL | - | PENSP11T00000006781 | -
long-chain-fatty-acid-CoA ligase | ATP + CoA + hexanoate => AMP + hexanoyl-CoA + diphosphate | CCO-CYTOSOL | - | PENSP11T00000006781 | -
enoyl-ACP reductase | a hexanoyl-[acyl-carrier-protein] + NADP+ <=> a trans hex-2-enoyl-[acp] + NADPH | CCO-CYTOSOL | - | PENSP11T00000000597 | -
3-hydroxypalmitoyl-[acyl-carrier-protein] dehydratase | a (3R)-3-hydroxyhexanoyl-[acp] <=> a trans hex-2-enoyl-[acp] + H2O | CCO-CYTOSOL | - | PENSP11T00000000597 | -
acyl-ACP-hydrolase | a decanoyl-[acp] + H2O => a holo-[acyl-carrier protein] + decanoate | CCO-CYTOSOL | - | PENSP11T00000000597 | -
no name ENZRXN-20733 | ATP + CoA + decanoate => AMP + decanoyl-CoA + diphosphate | CCO-CYTOSOL | - | PENSP11T00000003096 or PENSP11T00000006781 | -
long-chain-fatty-acid-CoA ligase | ATP + butanoate + CoA => AMP + butanoyl-CoA + diphosphate | CCO-CYTOSOL | - | PENSP11T00000006781 | -
acyl-ACP-hydrolase | an acyl-[acyl-carrier protein] + H2O => a holo-[acyl-carrier protein] + a fatty acid | CCO-CYTOSOL | - | PENSP11T00000000597 | -
3-oxoacyl-[acyl-carrier-protein] reductase | 3-oxoundecanoyl-[acp] + NADPH <=> 3-hydroxyundecanoyl-[acp] + NADP+ | CCO-CYTOSOL | - | PENSP11T00000000811 | -
3-hydroxypalmitoyl-[acyl-carrier-protein] dehydratase | 3-hydroxyundecanoyl-[acp] <=> trans-undeca-2-enoyl-[acp] + H2O | CCO-CYTOSOL | - | PENSP11T00000000597 | -
acyl-ACP-hydrolase | nonanoyl-[acp] + H2O => a holo-[acyl-carrier protein] + pelargonate | CCO-CYTOSOL | - | PENSP11T00000000597 | -
long-chain-fatty-acid-CoA ligase | ATP + CoA + pelargonate => AMP + nonanoyl-CoA + diphosphate | CCO-CYTOSOL | - | PENSP11T00000006781 | -
enoyl-ACP reductase | nonanoyl-[acp] + NADP+ <=> trans-non-2-enoyl-[acp] + NADPH | CCO-CYTOSOL | - | PENSP11T00000000597 | -
3-hydroxypalmitoyl-[acyl-carrier-protein] dehydratase | 3-hydroxynonanoyl-[acp] <=> trans-non-2-enoyl-[acp] + H2O | CCO-CYTOSOL | - | PENSP11T00000000597 | -
long-chain-fatty-acid-CoA ligase | ATP + CoA + (7Z,10Z)-hexadecadienoate => AMP + (9Z,12E)-hexadecadienoyl-CoA + diphosphate | CCO-CYTOSOL | - | PENSP11T00000006781 | -
acyl-ACP-hydrolase | a palmitoyl-[acp] + H2O => a holo-[acyl-carrier protein] + palmitate | CCO-CYTOSOL | - | PENSP11T00000000597 | -
no name ENZRXN66-5347 | ATP + CoA + palmitate => AMP + palmitoyl-CoA + diphosphate | CCO-CYTOSOL | - | PENSP11T00000003096 or PENSP11T00000006781 | -
no name ENZRXN-15169 | palmitoyl-CoA + H2O => CoA + palmitate + H+ | CCO-CYTOSOL | - | PENSP11T00000005870 | -
no name RXN-14554 | palmitoyl-CoA + a [protein]-L-cysteine => CoA + a [protein]-S-palmitoyl-L-cysteine | CCO-CYTOSOL | - | PENSP11T00000003670 or PENSP11T00000005908 or PENSP11T00000006502 | -
no name ENZRXN-22403 | 1-16:0-2-lysophosphatidylcholine + palmitoyl-CoA <=> 1,2-dipalmitoyl-phosphatidylcholine + CoA | CCO-CYTOSOL | - | PENSP11T00000002941 | -
no name ENZRXN3O-11309 | ATP + NADH => ADP + NADPH + H+ | CCO-CYTOSOL | - | unknown gene | -
no name ENZRXN-14036 | N-acetyl-D-glucosamine 6-phosphate <=> N-acetyl-alpha-D-glucosamine 1-phosphate | CCO-CYTOSOL | - | unknown gene | -
no name ENZRXNT9-2226 | N-acetyl-alpha-D-glucosamine 1-phosphate + H+ + UTP => diphosphate + UDP-N-acetyl-alpha-D-glucosamine | CCO-CYTOSOL | - | - | -
no name ENZRXN-7362 | a dolichyl phosphate + UDP-N-acetyl-alpha-D-glucosamine => N-acetyl-alpha-D-glucosaminyl-diphosphodolichol + UMP | CCO-CYTOSOL | - | PENSP11T00000002607 | -
cell wall and storage formation (mmol/g) | 2.8088 UDP-alpha-D-glucose + 0.8261 UDP-alpha-D-galactose + 0.3304 GDP-alpha-D-mannose + 0.1652 alpha,alpha-trehalose + 1.5421 UDP-N-acetyl-alpha-D-glucosamine => part of biomass + 0.3304 GDP + 5.177 UDP | CCO-CYTOSOL | - | - | -
no name MANNPGUANYLTRANGDP-RXN | GDP + alpha-D-mannose 1-phosphate + H+ <=> GDP-alpha-D-mannose + phosphate | CCO-CYTOSOL | - | unknown gene | -
no name ENZRXN-7422 | GDP-alpha-D-mannose + N-acetyl-beta-D-glucosaminyl-(1rarr4)-N-acetyl-alpha-D-glucosaminyl-diphosphodolichol => beta-D-Man-(1rarr4)-beta-D-GlcNAc-(1rarr4)-alpha-D-GlcNAc-diphosphodolichol + GDP + H+ | CCO-CYTOSOL | - | PENSP11T00000001207 | -
no name ENZRXN-13168 | beta-D-Man-(1rarr4)-beta-D-GlcNAc-(1rarr4)-alpha-D-GlcNAc-diphosphodolichol + GDP-alpha-D-mannose => alpha-D-Man-(1rarr3)-beta-D-Man-(1rarr4)-beta-D-GlcNAc-(1rarr4)-alpha-D-GlcNAc-diphosphodolichol + GDP + H+ | CCO-CYTOSOL | - | PENSP11T00000006689 | -
no name ENZRXN-7426 | alpha-D-Man-(1rarr3)-beta-D-Man-(1rarr4)-beta-D-GlcNAc-(1rarr4)-alpha-D-GlcNAc-diphosphodolichol + GDP-alpha-D-mannose => alpha-D-Man-(1rarr3)-[alpha-D-Man-(1rarr6)]-alpha-D-Man-(1rarr4)-beta-D-GlcNAc-(1rarr4)-alpha-D-GlcNAc-diphosphodolichol + GDP + H+ | CCO-CYTOSOL | - | PENSP11T00000006689 | -
no name ENZRXN-13169 | alpha-D-Man-(1rarr3)-[alpha-D-Man-(1rarr6)]-alpha-D-Man-(1rarr4)-beta-D-GlcNAc-(1rarr4)-alpha-D-GlcNAc-diphosphodolichol + 2 GDP-alpha-D-mannose => alpha-D-Man-(1rarr2)-alpha-D-Man-(1rarr2)-alpha-D-Man-(1rarr3)-[alpha-D-Man-(1rarr6)]-beta-D-Man-(1rarr4)-beta-D-GlcNAc-(1rarr4)-alpha-D-GlcNAc-diphosphodolichol + 2 GDP + 2 H+ | CCO-CYTOSOL | - | PENSP11T00000005992 | -
no name _2.4.1.232-RXN | GDP-alpha-D-mannose + a lipid-linked D-mannose-oligosaccharide <=> GDP + a lipid-linked alpha(1-6)-D-mannosyl-D-mannose-oligosaccharide | CCO-CYTOSOL | - | PENSP11T00000003614 | -
no name ENZRXN-7441 | a dolichyl phosphate + GDP-alpha-D-mannose => a dolichyl beta-D-mannosyl phosphate + GDP | CCO-CYTOSOL | - | PENSP11T00000005706 | -
no name _2.4.1.109-RXN | a dolichyl beta-D-mannosyl phosphate + a [protein]-(L-serine/L-threonine) <=> a dolichyl phosphate + a [protein]-O-D-mannosyl-(L-serine/L-threonine) + H+ | CCO-CYTOSOL | - | PENSP11T00000001062 or PENSP11T00000006765 | -
no name ENZRXN-7442 | UDP-alpha-D-glucose + a dolichyl phosphate => a dolichyl beta-D-glucosyl phosphate + UDP | CCO-CYTOSOL | - | PENSP11T00000005761 | -
UDP-glucose glycoprotein glucosyltransferase | GDP-alpha-D-mannose => GDP + a mannan | CCO-CYTOSOL | - | PENSP11T00000006389 | -
no name RIBULOKIN-ENZRXN | ATP + L-ribulose => ADP + L-ribulose 5-phosphate + H+ | CCO-CYTOSOL | - | PENSP11T00000001790 or PENSP11T00000005588 | -
no name ENZRXN0-722 | L-ribulose 5-phosphate => D-xylulose 5-phosphate | CCO-CYTOSOL | - | PENSP11T00000006540 | -
no name _3.1.4.17-RXN | a nucleoside cyclic 3',5'-monophosphate + H2O => a nucleoside 5'-monophosphate + H+ | CCO-CYTOSOL | - | PENSP11T00000003875 | -
no name _3.6.1.24-RXN | a p-nitrophenyl 5'-nucleotide + H2O <=> a nucleoside 5'-monophosphate + 2 H+ + 4-nitrophenol | CCO-CYTOSOL | - | PENSP11T00000000721 or PENSP11T00000001634 or PENSP11T00000004723 or PENSP11T00000006866 | -
no name ENZRXN-20522 | beta-amyrin + NADPH + oxygen + H+ => 11alpha-hydroxy-beta-amyrin + NADP+ + H2O | CCO-CYTOSOL | - | PENSP11T00000006564 | -
no name ENZRXN-20523 | 11alpha-hydroxy-beta-amyrin + NADPH + oxygen + H+ => 11-oxo-beta-amyrin + NADP+ + 2 H2O | CCO-CYTOSOL | - | PENSP11T00000006564 | -
no name ENZRXN-20526 | 11-oxo-beta-amyrin + NADPH + oxygen + H+ => 30-hydroxy-11-oxo-beta-amyrin + NADP+ + H2O | CCO-CYTOSOL | - | PENSP11T00000006897 | -
no name ENZRXN-20528 | 30-hydroxy-11-oxo-beta-amyrin + NADPH + oxygen + H+ => glycyrrhetaldehyde + NADP+ + 2 H2O | CCO-CYTOSOL | - | PENSP11T00000006897 | -
no name ENZRXN-20529 | glycyrrhetaldehyde + NADPH + oxygen => glycyrrhetinate + NADP+ + H2O | CCO-CYTOSOL | - | PENSP11T00000006897 | -
chitinase | 2 chitin + H2O => chitobiose | CCO-EXTRACELLULAR | - | PENSP11T00000004535 or PENSP11T00000005412 | -
chitobiose N-acetylglucosaminohydrolase | chitobiose + H2O => 2 N-acetyl-D-glucosamine | CCO-EXTRACELLULAR | - | PENSP11T00000002986 | -
no name GLYCPDIESTER-PERI-ENZRXN | a glycerophosphodiester + H2O => an alcohol + sn-glycerol 3-phosphate + H+ | CCO-CYTOSOL | - | PENSP11T00000000523 | -
no name ENZRXN-17426 | a large peptide (20 AA) + H2O => a small peptide | CCO-CYTOSOL | - | PENSP11T00000005138 | -
no name UDHA-ENZRXN | NADPH + NAD+ => NADH + NADP+ | CCO-CYTOSOL | - | PENSP11T00000001058 | -
CotB3 | cyclooctat-9-en-7-ol + NADPH + oxygen + H+ => cyclooctat-9-en-5,7-diol + NADP+ + H2O | CCO-CYTOSOL | - | PENSP11T00000000843 or PENSP11T00000006897 | -
no name ENZRXN66-4067 | zymosterol => 5alpha-cholesta-7,24-dien-3beta-ol | CCO-CYTOSOL | - | PENSP11T00000000840 or PENSP11T00000007141 | -
no name ENZRXN-23927 | 20-hydroxy-prefusarin + NADPH + oxygen + H+ => 20-hydroxy-13-14 epoxy-prefusarin + NADP+ + H2O | CCO-CYTOSOL | - | PENSP11T00000000736 | -
no name ENZRXN-23928 | 20-hydroxy-13-14 epoxy-prefusarin + NADPH + oxygen + H+ => 20-hydroxy-fusarin + NADP+ + H2O | CCO-CYTOSOL | - | PENSP11T00000000736 | -
no name ENZRXN-20099 | (R)-NADPHX => (S)-NADPHX | CCO-CYTOSOL | - | PENSP11T00000005558 | -
no name ENZRXN-14051 | L-arabinonate => 2-dehydro-3-deoxy-L-arabinonate + H2O | CCO-CYTOSOL | - | PENSP11T00000003605 or PENSP11T00000006856 | -
no name ENZRXN-21048 | hydrogen cyanide + H2O => formamide | CCO-CYTOSOL | - | PENSP11T00000002725 | -
no name ENZRXN-21049 | formamide + H2O => ammonium + formate | CCO-CYTOSOL | - | PENSP11T00000000943 | -
no name ENZRXN-24256 | 3,4,15-triacetoxyscirpenol + NADPH + oxygen + H+ => 3-acetylneosolaniol + NADP+ + H2O | CCO-CYTOSOL | - | PENSP11T00000006244 | -
L-aspartate:tRNA(Asp) ligase (AMP-forming) | ATP + L-aspartate + transfer RNA => AMP + an L-aspartyl-[tRNAAsn] + diphosphate | CCO-MIT-LUM | - | PENSP11T00000000836 | -
no name ENZRXN-13451 | 2 H+ + superoxide => hydrogen peroxide + oxygen | CCO-PERI-BAC | - | PENSP11T00000002032 or PENSP11T00000007032 | -
chitin amidohydrolase | chitin + H2O => acetate + chitosan | CCO-EXTRACELLULAR | - | PENSP11T00000004959 | -
no name ENZRXN3O-11532 | ATP + CMP => ADP + CDP | CCO-CYTOSOL | - | PENSP11T00000000060 | -
no name ENZRXN66-19600 | ATP + CoA + pristanate => AMP + pristanoyl-CoA + diphosphate | CCO-CYTOSOL | - | PENSP11T00000003192 or PENSP11T00000006741 | -
no name _3.1.30.1-RXN | a generic polynucleotide substrate + H2O => a 5'-phosphomononucleotide + a 5'-phosphooligonucleotide | CCO-CYTOSOL | - | PENSP11T00000006879 | -
no name ENZRXN-3285 | cyclohexanone + NADPH + oxygen + H+ => epsilon-caprolactone + NADP+ + H2O | CCO-CYTOSOL | - | PENSP11T00000006718 | -
no name ENZRXN-8950 | diacetyl + NADH + H+ => (S)-acetoin + NAD+ | CCO-CYTOSOL | - | PENSP11T00000005514 | -
NADPH:NAD+ oxidoreductase | NADH + NADP+ => NADPH + NAD+ | CCO-MIT-LUM | - | PENSP11T00000001058 | -
no name ENZRXN0-2001 | a carboxylic ester + H2O => an alcohol + a carboxylate + H+ | CCO-CYTOSOL | - | PENSP11T00000005944 or PENSP11T00000006365 or PENSP11T00000006535 | -
3-hydroxyacyl-CoA dehydrogenase | (3R)-hydroxy-undecanoyl-CoA + NAD+ => 3-oxoundecanoyl-CoA + NADH | CCO-PERI-BAC | - | PENSP11T00000005265 | -
acetyl-CoA C-acyltransferase | 3-oxoundecanoyl-CoA + CoA => acetyl-CoA + nonanoyl-CoA | CCO-PERI-BAC | - | PENSP11T00000001994 or PENSP11T00000002050 | -
peroxisomal fatty-acyl coenzyme A oxidase | nonanoyl-CoA + oxygen => 2-trans-nonenoyl-CoA + hydrogen peroxide | CCO-PERI-BAC | - | PENSP11T00000004892 | -
enoyl-CoA hydratase | 2-trans-nonenoyl-CoA + H2O => (3R)-hydroxy-nonanoyl-CoA | CCO-PERI-BAC | - | PENSP11T00000001698 | -
3-hydroxyacyl-CoA dehydrogenase | (3R)-hydroxy-nonanoyl-CoA + NAD+ => 3-oxononanoyl-CoA + NADH | CCO-PERI-BAC | - | PENSP11T00000005265 | -
acetyl-CoA C-acyltransferase | 3-oxononanoyl-CoA + CoA => acetyl-CoA + heptanoyl-CoA | CCO-PERI-BAC | - | PENSP11T00000001994 or PENSP11T00000002050 | -
no name ENZRXN0-7677 | maltoheptaose + H2O => D-glucopyranose + maltohexaose | CCO-CYTOSOL | - | PENSP11T00000003180 or PENSP11T00000005327 | -
no name ENZRXN0-7676 | maltohexaose + H2O => D-glucopyranose + maltopentaose | CCO-CYTOSOL | - | PENSP11T00000003180 or PENSP11T00000005327 | -
no name ENZRXN0-7675 | maltopentaose + H2O => D-glucopyranose + maltotetraose | CCO-CYTOSOL | - | PENSP11T00000003180 or PENSP11T00000005327 | -
no name ENZRXN-10682 | arsenate + a purine ribonucleoside => a purine base + ribose-1-arsenate | CCO-CYTOSOL | - | PENSP11T00000007046 | -
no name ENZRXN-10683 | dihydrolipoate + H+ + ribose-1-arsenate => arsenite + D-ribofuranose + (R)-lipoate | CCO-CYTOSOL | - | PENSP11T00000007046 | -
no name ENZRXN-14244 | GTP + alpha-D-mannose 1-phosphate + H+ => GDP-alpha-D-mannose + diphosphate | CCO-CYTOSOL | - | PENSP11T00000004614 | -
myo-Inositol-hexakisphosphate 3-phosphohydrolase | phytate => myo-inositol + 6 phosphate | CCO-CYTOSOL | - | PENSP11T00000005851 | -
no name ENZRXN-7429 | a dolichyl beta-D-mannosyl phosphate + alpha-D-Man-(1rarr2)-alpha-D-Man-(1rarr2)-alpha-D-Man-(1rarr3)-[alpha-D-Man-(1rarr3)-alpha-D-Man-(1rarr6)]-beta-D-Man-(1rarr4)-beta-D-GlcNAc-(1rarr4)-alpha-D-GlcNAc-diphosphodolichol => alpha-D-Man-(1rarr2)-alpha-D-Man-(1rarr2)-alpha-D-Man-(1rarr3)-[alpha-D-Man-(1rarr2)-alpha-D-Man-(1rarr3)-alpha-D-Man-(1rarr6)]-beta-D-Man-(1rarr4)-beta-D-GlcNAc-(1rarr4)-alpha-D-GlcNAc-diphosphodolichol + a dolichyl phosphate + H+ | CCO-RGH-ER-LUM | - | PENSP11T00000003941 | -
no name ENZRXN-7430 | a dolichyl beta-D-mannosyl phosphate + alpha-D-Man-(1rarr2)-alpha-D-Man-(1rarr2)-alpha-D-Man-(1rarr3)-[alpha-D-Man-(1rarr2)-alpha-D-Man-(1rarr3)-alpha-D-Man-(1rarr6)]-beta-D-Man-(1rarr4)-beta-D-GlcNAc-(1rarr4)-alpha-D-GlcNAc-diphosphodolichol => alpha-D-Man-a-(1rarr2)-alpha-D-Man-(1rarr2)-alpha-D-Man-(1rarr3)-[alpha-D-Man-(1rarr2)-alpha-D-Man-(1rarr3)-[alpha-D-Man-(1rarr6)]-alpha-D-Man-(1rarr6)]-beta-D-Man-(1rarr4)-beta-D-GlcNAc-(1rarr4)-alpha-D-GlcNAc-diphosphodolichol + a dolichyl phosphate + H+ | CCO-RGH-ER-LUM | - | PENSP11T00000002995 | -
no name ENZRXN-13170 | a dolichyl beta-D-mannosyl phosphate + alpha-D-Man-a-(1rarr2)-alpha-D-Man-(1rarr2)-alpha-D-Man-(1rarr3)-[alpha-D-Man-(1rarr2)-alpha-D-Man-(1rarr3)-[alpha-D-Man-(1rarr6)]-alpha-D-Man-(1rarr6)]-beta-D-Man-(1rarr4)-beta-D-GlcNAc-(1rarr4)-alpha-D-GlcNAc-diphosphodolichol => alpha-D-Man-(1rarr2)-alpha-D-Man-(1rarr2)-alpha-D-Man-(1rarr3)-[alpha-D-Man-(1rarr2)-alpha-D-Man-(1rarr3)-[alpha-D-Man-(1rarr2)-alpha-D-Man-(1rarr6)]-alpha-D-Man-(1rarr6)]-beta-D-Man-(1rarr4)-beta-D-GlcNAc-(1rarr4)-alpha-D-GlcNAc-diphosphodolichol + a dolichyl phosphate + H+ | CCO-RGH-ER-LUM | - | PENSP11T00000003941 | -
no name ENZRXN-7431 | a dolichyl beta-D-glucosyl phosphate + alpha-D-Man-(1rarr2)-alpha-D-Man-(1rarr2)-alpha-D-Man-(1rarr3)-[alpha-D-Man-(1rarr2)-alpha-D-Man-(1rarr3)-[alpha-D-Man-(1rarr2)-alpha-D-Man-(1rarr6)]-alpha-D-Man-(1rarr6)]-beta-D-Man-(1rarr4)-beta-D-GlcNAc-(1rarr4)-alpha-D-GlcNAc-diphosphodolichol => alpha-D-Glc-(1rarr3)-alpha-D-Man-(1rarr2)-alpha-D-Man-(1rarr2)-alpha-D-Man-(1rarr3)-[alpha-D-Man-(1rarr2)-alpha-D-Man-(1rarr3)-[alpha-D-Man-(1rarr2)-alpha-D-Man-(1rarr6)]-alpha-D-Man-(1rarr6)]-beta-D-Man-(1rarr4)-beta-D-GlcNAc-(1rarr4)-alpha-D-GlcNAc-diphosphodolichol + a dolichyl phosphate + H+ | CCO-RGH-ER-LUM | - | PENSP11T00000000212 | -
dolichyl-P-Glc:Glc1Man2GlcNAc2-PPdolichol alpha-1,3-glucosyltransferase | a dolichyl beta-D-glucosyl phosphate + alpha-D-Glc-(1rarr3)-alpha-D-Man-(1rarr2)-alpha-D-Man-(1rarr2)-alpha-D-Man-(1rarr3)-[alpha-D-Man-(1rarr2)-alpha-D-Man-(1rarr3)-[alpha-D-Man-(1rarr2)-alpha-D-Man-(1rarr6)]-alpha-D-Man-(1rarr6)]-beta-D-Man-(1rarr4)-beta-D-GlcNAc-(1rarr4)-alpha-D-GlcNAc-diphosphodolichol => alpha-D-Glc-(1rarr3)-alpha-D-Glc-(1rarr3)-alpha-D-Man-(1rarr2)-alpha-D-Man-(1rarr2)-alpha-D-Man-(1rarr3)-[alpha-D-Man-(1rarr2)-alpha-D-Man-(1rarr3)-[alpha-D-Man-(1rarr2)-alpha-D-Man-(1rarr6)]-alpha-D-Man-(1rarr6)]-beta-D-Man-(1rarr4)-beta-D-GlcNAc-(1rarr4)-alpha-D-GlcNAc-diphosphodolichol + a dolichyl phosphate + H+ | CCO-RGH-ER-LUM | - | PENSP11T00000004128 | -
sphingosine hydroxylase/ syringomycin response protein 2 | D-erythro-sphinganine + NADPH + oxygen => NADP+ + phytosphingosine | CCO-CYTOSOL | - | PENSP11T00000001591 | -
4-methylsalicylate hydroxylase | 4-methylsalicylate + NADH + oxygen + 2 H+ => 4-methylcatechol + CO2 + NAD+ + H2O | CCO-CYTOSOL | - | PENSP11T00000004814 | -
no name ENZRXN8J2-545 | CoA + methylmalonate semialdehyde + NAD+ + H2O => hydrogencarbonate + NADH + propanoyl-CoA + H+ | CCO-CYTOSOL | - | PENSP11T00000002347 | -
chitin amidohydrolase | chitin + H2O => acetate + chitosan | CCO-CYTOSOL | - | PENSP11T00000004959 | -
isocitrate dehydrogenase (NADP+) | NADP+ + D-threo-isocitrate <=> NADPH + oxalosuccinate + H+ | CCO-CYTOSOL | - | PENSP11T00000004309 | -
no name ENZRXN-13028 | torulene + oxygen => 4-ketotorulene + H2O | CCO-CYTOSOL | - | PENSP11T00000001187 | -
hydrogen-peroxide:hydrogen-peroxide oxidoreductase | 2 hydrogen peroxide => oxygen + 2 H2O | CCO-EXTRACELLULAR | - | PENSP11T00000001092 or PENSP11T00000001574 or PENSP11T00000004805 | -
no name _3.4.14.5-RXN | a polypeptide + H2O => a dipeptide + a peptide | CCO-CYTOSOL | - | PENSP11T00000002787 | -
no name ENZRXN66-2164 | a dipeptide + H2O => 2 a standard alpha amino acid | CCO-CYTOSOL | - | PENSP11T00000006541 | -
no name ENZRXN66-2528 | a 5-L-glutamyl-[peptide] + an amino acid <=> a 5-L-glutamyl-amino acid + a peptide | CCO-CYTOSOL | - | PENSP11T00000006565 | -
no name ENZRXN0-7740 | L-histidinol-phosphate + H2O => histidinol + phosphate | CCO-PERI-BAC | - | PENSP11T00000005760 | -
no name GTP-CYCLOHYDRO-I-ENZRXN | GTP + H2O => 7,8-dihydroneopterin 3'-triphosphate + formate + H+ | CCO-CYTOSOL | - | PENSP11T00000003725 or PENSP11T00000007227 | -
2-amino-4-hydroxy-6-(erythro-1,2,3-trihydroxypropyl)dihydropteridine triphosphate phosphohydrolase (alkaline optimum) | 7,8-dihydroneopterin 3'-triphosphate => 7,8-dihydroneopterin + 3 phosphate | CCO-CYTOSOL | - | - | -
no name ENZRXN-8945 | 7,8-dihydroneopterin => 6-(hydroxymethyl)-7,8-dihydropterin + glycolaldehyde | CCO-CYTOSOL | - | PENSP11T00000005671 | -
no name ENZRXN-22993 | 6-(hydroxymethyl)-7,8-dihydropterin + ATP => AMP + (7,8-dihydropterin-6-yl)methyl diphosphate + H+ | CCO-CYTOSOL | - | PENSP11T00000005671 | -
no name GLYCOLALD-DEHYDROG-ENZRXN | glycolaldehyde + NAD+ + H2O => glycolate + NADH + 2 H+ | CCO-CYTOSOL | - | PENSP11T00000000614 or PENSP11T00000002303 or PENSP11T00000005806 or PENSP11T00000001074 | -
no name ENZRXN-20153 | glycolate + NAD+ => glyoxylate + NADH + H+ | CCO-CYTOSOL | - | PENSP11T00000006843 | -
no name ENZRXNQT-9513 | glycolate + oxygen => glyoxylate + hydrogen peroxide | CCO-CYTOSOL | - | PENSP11T00000003660 | -
no name THZ-KIN-ENZRXN | ATP + 5-(2-hydroxyethyl)-4-methylthiazole => ADP + H+ + 4-methyl-5-(2-phosphooxyethyl)thiazole | CCO-CYTOSOL | - | PENSP11T00000004306 | -
3,15-acetyldeoxynivalenol 4-hydroxylase | 3,15-acetyldeoxynivalenol + NADPH + oxygen + H+ => 3,15-diacetylnivalenol + NADP+ + H2O | CCO-CYTOSOL | - | PENSP11T00000004318 | -
no name QOR-ENZRXN | NADPH + H+ + 2 a quinone => NADP+ + 2 a semiquinone | CCO-CYTOSOL | - | PENSP11T00000006048 | -
fumarate hydration | (S)-malate <=> fumarate + Water mitochondrion | CCO-MIT-LUM | - | PENSP11T00000003653 | -
succinate:(acceptor) oxidoreductase | FADH2 + fumarate => FAD + succinate | CCO-MIT-LUM | - | PENSP11T00000005678 | -
succinyl CoA synthesis | ATP + CoA + succinate <=> ADP + phosphate + succinyl-CoA | CCO-MIT-LUM | - | PENSP11T00000004218 and PENSP11T00000003841 | -
no name ENZRXN-14526 | CoA + GTP + succinate <=> GDP + phosphate + succinyl-CoA | CCO-MIT-LUM | - | PENSP11T00000004218 | -
no name ACONITATEDEHYDR-ENZRXN | citrate <=> cis-aconitate + Water mitochondrion | CCO-MIT-LUM | - | PENSP11T00000006872 | -
cis-aconitate hydratase | cis-aconitate + Water mitochondrion <=> D-threo-isocitrate | CCO-MIT-LUM | - | PENSP11T00000004273 | -
no name ENZRXN66-2686 | NAD+ + D-threo-isocitrate => 2-oxoglutarate + CO2 mitochondrial + NADH | CCO-MIT-LUM | - | PENSP11T00000006622 and PENSP11T00000000433 | -
acetyl-CoA:2-oxoglutarate C-acetyltransferase (thioester-hydrolysing, carboxymethyl forming) | 2-oxoglutarate + acetyl-CoA + Water mitochondrion => CoA + (2R)-homocitrate | CCO-MIT-LUM | - | PENSP11T00000000332 or PENSP11T00000003404 | -
2-oxoglutarate:[dihydrolipoyllysine-residue succinyltransferase]-lipoyllysine 2-oxidoreductase (decarboxylating, acceptor-succinylating) | 2-oxoglutarate + lipoamide-[enzyme] => CO2 mitochondrial + a [2-oxoglutarate dehydrogenase E2 protein] N6-S-succinyldihydrolipoyl-L-lysine | CCO-MIT-LUM | - | PENSP11T00000000345 | -
succinyl-CoA:enzyme N6-(dihydrolipoyl)lysine S-succinyltransferase | CoA + a [2-oxoglutarate dehydrogenase E2 protein] N6-S-succinyldihydrolipoyl-L-lysine => dihydrolipoamide-[enzyme] + succinyl-CoA | CCO-MIT-LUM | - | PENSP11T00000004563 | -
enzyme N6-(dihydrolipoyl)lysine:NAD+ oxidoreductase | dihydrolipoamide-[enzyme] + NAD+ => lipoamide-[enzyme] + NADH | CCO-MIT-LUM | - | PENSP11T00000001173 | -
2-oxobutanoate:[dihydrolipoyllysine-residue propionyltransferase]-lipoyllysine 2-oxidoreductase (decarboxylating, acceptor-propionylating) | 2-oxobutanoate + lipoamide-[enzyme] => CO2 mitochondrial + S-propionyldihydrolipoamide-[enzyme] | CCO-MIT-LUM | - | PENSP11T00000000345 | -
propionyl-CoA:enzyme N6-(dihydrolipoyl)lysine S-propionyltransferase | CoA + S-propionyldihydrolipoamide-[enzyme] => dihydrolipoamide-[enzyme] + propanoyl-CoA | CCO-MIT-LUM | - | PENSP11T00000004563 | -
dihydrolipoamide:NAD+ oxidoreductase | dihydrolipoamide-[enzyme] + NAD+ => lipoamide-[enzyme] + NADH | CCO-MIT-LUM | - | PENSP11T00000001173 | -
4-methyl-2-oxopentanoate:[dihydrolipoyllysine-residue (2-methylpropanoyl)transferase] lipoyllysine 2-oxidoreductase (decarboxylating, acceptor-2-methylpropanoylating) | 4-methyl-2-oxopentanoate + lipoamide-[enzyme] => a [apo BCAA dehydrogenase E2 protein] N6-S-[3-methylbutanoyl]dihydrolipoyl-L-lysine + CO2 mitochondrial | CCO-MIT-LUM | - | PENSP11T00000000498 | -
3-methylbutanoyl-CoA:enzyme N6-(dihydrolipoyl)lysine S-(3-methylbutanoyl)transferase | a [apo BCAA dehydrogenase E2 protein] N6-S-[3-methylbutanoyl]dihydrolipoyl-L-lysine + CoA => dihydrolipoamide-[enzyme] + isovaleryl-CoA | CCO-MIT-LUM | - | PENSP11T00000004518 | -
2-oxoadipate:lipoamde 2-oxidoreductase(decarboxylating and acceptor-succinylating) | 2-oxoadipate + lipoamide-[enzyme] => CO2 mitochondrial + S-glutaryldihydrolipoamide-[enzyme] | CCO-MIT-LUM | - | PENSP11T00000000345 | -
glutaryl-CoA:dihydrolipoamide S-succinyltransferase | CoA + S-glutaryldihydrolipoamide-[enzyme] => dihydrolipoamide-[enzyme] + glutaryl-CoA | CCO-MIT-LUM | - | PENSP11T00000004563 | -
pyruvate:[dihydrolipoyllysine-residue acetyltransferase]-lipoyllysine 2-oxidoreductase (decarboxylating, acceptor-acetylating) | lipoamide-[enzyme] + pyruvate => CO2 mitochondrial + a [pyruvate dehydrogenase E2 protein] N6-S-acetyldihydrolipoyl-L-lysine | CCO-MIT-LUM | - | PENSP11T00000000336 or PENSP11T00000005360 | -
3-methyl-2-oxobutanoate:[dihydrolipoyllysine-residue (2-methylpropanoyl)transferase] lipoyllysine 2-oxidoreductase (decarboxylating, acceptor-2-methylpropanoylating) | 3-methyl-2-oxobutanoate + lipoamide-[enzyme] => an [apo BCAA dehydrogenase E2 protein] N6-S-[2-methylpropanoyl]dihydrolipoyl-L-lysine + CO2 mitochondrial | CCO-MIT-LUM | - | PENSP11T00000000498 | -
2-methylpropanoyl-CoA:enzyme N6-(dihydrolipoyl)lysine S-(2-methylpropanoyl)transferase | an [apo BCAA dehydrogenase E2 protein] N6-S-[2-methylpropanoyl]dihydrolipoyl-L-lysine + CoA => dihydrolipoamide-[enzyme] + isobutanoyl-CoA | CCO-MIT-LUM | - | PENSP11T00000004518 | -
(S)-3-methyl-2-oxopentanoate:[dihydrolipoyllysine-residue (2-methylpropanoyl)transferase] lipoyllysine 2-oxidoreductase (decarboxylating, acceptor-2-methylpropanoylating) | (S)-3-methyl-2-oxopentanoate + lipoamide-[enzyme] => an [apo BCAA dehydrogenase E2 protein] N6-S-[2-methylbutanoyl]dihydrolipoyl-L-lysine + CO2 mitochondrial | CCO-MIT-LUM | - | PENSP11T00000000498 | -
(S)-2-methylbutanoyl-CoA:enzyme N6-(dihydrolipoyl)lysine S-(2-methylbutanoyl)transferase | an [apo BCAA dehydrogenase E2 protein] N6-S-[2-methylbutanoyl]dihydrolipoyl-L-lysine + CoA => 2-methylbutanoyl-CoA + dihydrolipoamide-[enzyme] | CCO-MIT-LUM | - | PENSP11T00000004518 | -
(S)-2-methylbutanoyl-CoA:acceptor 2,3-oxidoreductase | 2-methylbutanoyl-CoA + FAD => (E)-2-methylcrotonoyl-CoA + FADH2 | CCO-MIT-LUM | - | PENSP11T00000003648 | -
enoyl-CoA hydratase | 10-trans-heptadecenoyl-CoA + Water mitochondrion <=> 3-hydroxyheptadecanoyl-CoA | CCO-MIT-LUM | - | PENSP11T00000006613 | -
3-hydroxyacyl-CoA dehydrogenase | 3-hydroxyheptadecanoyl-CoA + NAD+ => 3-oxoheptadecanoyl-CoA + NADH | CCO-MIT-LUM | - | PENSP11T00000002783 | -
3-ketoacyl-CoA thiolase | 3-oxoheptadecanoyl-CoA + CoA => acetyl-CoA + pentadecanoyl-CoA | CCO-MIT-LUM | - | PENSP11T00000001994 or PENSP11T00000002050 | -
Condensing enzyme | acetyl-CoA + oxaloacetate + Water mitochondrion => citrate + CoA + H+ | CCO-MIT-LUM | - | PENSP11T00000002362 | -
acetyl-CoA hydrolase | acetyl-CoA + Water mitochondrion => acetate mitochondrial + CoA | CCO-MIT-LUM | - | PENSP11T00000001568 | -
acetate:CoA ligase (AMP-forming) | acetate mitochondrial + ATP + CoA => acetyl-CoA + AMP + diphosphate | CCO-MIT-LUM | - | PENSP11T00000001831 | -
no name | acetyl-CoA + oxaloacetate + Water mitochondrion => citrate + CoA + H+ | CCO-MIT-LUM | - | - | -
acyl-CoA dehydrogenase | pentadecanoyl-CoA + FAD => trans-pentadec-2-enoyl-CoA + FADH2 | CCO-MIT-LUM | - | PENSP11T00000002722 or PENSP11T00000006137 | -
enoyl-CoA hydratase | trans-pentadec-2-enoyl-CoA + Water mitochondrion <=> 3-hydroxypentadecanoyl-CoA | CCO-MIT-LUM | - | PENSP11T00000006613 | -
3-hydroxyacyl-CoA dehydrogenase | 3-hydroxypentadecanoyl-CoA + NAD+ => 3-oxopentadecanoyl-CoA + NADH | CCO-MIT-LUM | - | PENSP11T00000002783 | -
3-ketoacyl-CoA thiolase | 3-oxopentadecanoyl-CoA + CoA => acetyl-CoA + 6-trans-tridecenoyl-CoA | CCO-MIT-LUM | - | PENSP11T00000001994 or PENSP11T00000002050 | -
acyl-CoA dehydrogenase | 6-trans-tridecenoyl-CoA + FAD => 2-trans-6-trans-tridecadienoyl-CoA + FADH2 | CCO-MIT-LUM | - | PENSP11T00000002722 or PENSP11T00000006137 | -
enoyl-CoA hydratase | 2-trans-6-trans-tridecadienoyl-CoA + Water mitochondrion <=> (3R)-hydroxy, 6-trans-tridecenoyl-CoA | CCO-MIT-LUM | - | PENSP11T00000006613 | -
3-hydroxyacyl-CoA dehydrogenase | (3R)-hydroxy, 6-trans-tridecenoyl-CoA + NAD+ => 6-trans-3-oxo-tridecenoyl-CoA + NADH | CCO-MIT-LUM | - | PENSP11T00000002783 | -
3-ketoacyl-CoA thiolase | CoA + 6-trans-3-oxo-tridecenoyl-CoA => acetyl-CoA + 3-trans-undecenoyl-CoA | CCO-MIT-LUM | - | PENSP11T00000001994 or PENSP11T00000002050 | -
acyl-CoA dehydrogenase | 3-trans-undecenoyl-CoA + FAD => 2-trans-undecenoyl-CoA + FADH2 | CCO-MIT-LUM | - | PENSP11T00000002722 or PENSP11T00000006137 | -
enoyl-CoA hydratase | 2-trans-undecenoyl-CoA + Water mitochondrion <=> (3R)-hydroxy-undecanoyl-CoA | CCO-MIT-LUM | - | PENSP11T00000006613 | -
3-hydroxyacyl-CoA dehydrogenase | (3R)-hydroxy-undecanoyl-CoA + NAD+ => 3-oxoundecanoyl-CoA + NADH | CCO-MIT-LUM | - | PENSP11T00000002783 | -
3-ketoacyl-CoA thiolase | 3-oxoundecanoyl-CoA + CoA => acetyl-CoA + nonanoyl-CoA | CCO-MIT-LUM | - | PENSP11T00000001994 or PENSP11T00000002050 | -
acyl-CoA dehydrogenase | nonanoyl-CoA + FAD => 2-trans-nonenoyl-CoA + FADH2 | CCO-MIT-LUM | - | PENSP11T00000002722 or PENSP11T00000006137 | -
enoyl-CoA hydratase | 2-trans-nonenoyl-CoA + Water mitochondrion <=> (3R)-hydroxy-nonanoyl-CoA | CCO-MIT-LUM | - | PENSP11T00000006613 | -
3-hydroxyacyl-CoA dehydrogenase | (3R)-hydroxy-nonanoyl-CoA + NAD+ => 3-oxononanoyl-CoA + NADH | CCO-MIT-LUM | - | PENSP11T00000002783 | -
3-ketoacyl-CoA thiolase | 3-oxononanoyl-CoA + CoA => acetyl-CoA + heptanoyl-CoA | CCO-MIT-LUM | - | PENSP11T00000001994 or PENSP11T00000002050 | -
acyl-CoA dehydrogenase | heptanoyl-CoA + FAD => trans-hept-2-enoyl-CoA + FADH2 | CCO-MIT-LUM | - | PENSP11T00000002722 or PENSP11T00000006137 | -
enoyl-CoA hydratase | trans-hept-2-enoyl-CoA + Water mitochondrion <=> 3-hydroxy-heptanoyl-CoA | CCO-MIT-LUM | - | PENSP11T00000006613 | -
3-hydroxyacyl-CoA dehydrogenase | 3-hydroxy-heptanoyl-CoA + NAD+ => 3-oxoheptanoyl-CoA + NADH | CCO-MIT-LUM | - | PENSP11T00000002783 | -
3-ketoacyl-CoA thiolase | 3-oxoheptanoyl-CoA + CoA => acetyl-CoA + pentanoyl-CoA | CCO-MIT-LUM | - | PENSP11T00000001994 or PENSP11T00000002050 | -
acyl-CoA dehydrogenase | FAD + pentanoyl-CoA => trans-pent-2-enoyl-CoA + FADH2 | CCO-MIT-LUM | - | PENSP11T00000002722 or PENSP11T00000006137 | -
enoyl-CoA hydratase | trans-pent-2-enoyl-CoA + Water mitochondrion <=> 3-hydroxy-pentanoyl-CoA | CCO-MIT-LUM | - | PENSP11T00000006613 | -
3-hydroxyacyl-CoA dehydrogenase | 3-hydroxy-pentanoyl-CoA + NAD+ => 3-oxopentanoyl-CoA + NADH | CCO-MIT-LUM | - | PENSP11T00000002783 | -
enoyl-CoA hydratase | trans-octadec-2-enoyl-CoA + Water mitochondrion <=> (S)-3-hydroxy-stearoyl-CoA | CCO-MIT-LUM | - | PENSP11T00000006613 | -
3-hydroxyacyl-CoA dehydrogenase | (S)-3-hydroxy-stearoyl-CoA + NAD+ => 3-oxo-stearoyl-CoA + NADH | CCO-MIT-LUM | - | PENSP11T00000002783 | -
3-ketoacyl-CoA thiolase | CoA + 3-oxo-stearoyl-CoA => acetyl-CoA + palmitoyl-CoA | CCO-MIT-LUM | - | PENSP11T00000001994 or PENSP11T00000002050 | -
acyl-CoA dehydrogenase | FAD + palmitoyl-CoA => trans-hexadec-2-enoyl-CoA + FADH2 | CCO-MIT-LUM | - | PENSP11T00000002722 or PENSP11T00000006137 | -
enoyl-CoA hydratase | trans-hex-2-enoyl-CoA + Water mitochondrion <=> (S)-3-hydroxyhexanoyl-CoA | CCO-MIT-LUM | - | PENSP11T00000006613 | -
5,10-methylenetetrahydrofolate:3-methyl-2-oxobutanoate hydroxymethyltransferase | 3-methyl-2-oxobutanoate + a 5,10-methylene-tetrahydrofolate + Water mitochondrion => 2-dehydropantoate + tetrahydropteroyl mono-L-glutamate | CCO-MIT-LUM | - | PENSP11T00000000845 | -
5,10-methylenetetrahydrofolate:glycine hydroxymethyltransferase | glycine + a 5,10-methylene-tetrahydrofolate + Water mitochondrion <=> L-serine + tetrahydropteroyl mono-L-glutamate | CCO-MIT-LUM | - | PENSP11T00000000405 | -
5,6,7,8-tetrahydrofolate:NADP+ oxidoreductase | dihydrofolate mitochondrion + NADPH <=> NADP+ + tetrahydropteroyl mono-L-glutamate | CCO-MIT-LUM | - | PENSP11T00000000092 | -
formate:tetrahydrofolate ligase (ADP-forming) | ATP + formate + tetrahydropteroyl mono-L-glutamate => ADP + an N10-formyl-tetrahydrofolate + phosphate | CCO-MIT-LUM | - | PENSP11T00000005322 | -
5-formyltetrahydrofolate cyclo-ligase | ATP + an N10-formyl-tetrahydrofolate => an N5-methyl-tetrahydrofolate + ADP + phosphate | CCO-MIT-LUM | - | PENSP11T00000000806 | -
10-formyltetrahydrofolate:L-methionyl-tRNA N-formyltransferase | an L-methionyl-[elongator tRNAmet] + an N10-formyl-tetrahydrofolate => an N-formyl-L-methionyl-[initiator tRNAmet] + tetrahydropteroyl mono-L-glutamate | CCO-MIT-LUM | - | PENSP11T00000003663 | -
5,10-methenyltetrahydrofolate 5-hydrolase (decyclizing) | an N10-formyl-tetrahydrofolate => a 5,10-methenyltetrahydrofolate + Water mitochondrion | CCO-MIT-LUM | - | PENSP11T00000005322 | -
enoyl-CoA hydratase | trans-dodec-2-enoyl-CoA + Water mitochondrion <=> (S)-3-hydroxydodecanoyl-CoA | CCO-MIT-LUM | - | PENSP11T00000006613 | -
3-hydroxyacyl-CoA dehydrogenase | (S)-3-hydroxydodecanoyl-CoA + NAD+ => 3-oxododecanoyl-CoA + NADH | CCO-MIT-LUM | - | PENSP11T00000002783 | -
3-ketoacyl-CoA thiolase | CoA + 3-oxododecanoyl-CoA => acetyl-CoA + decanoyl-CoA | CCO-MIT-LUM | - | PENSP11T00000001994 or PENSP11T00000002050 | -
acyl-CoA dehydrogenase | decanoyl-CoA + FAD => FADH2 + trans-dec-2-enoyl-CoA | CCO-MIT-LUM | - | PENSP11T00000002722 or PENSP11T00000006137 | -
L-glutamate:NAD+ oxidoreductase (deaminating) | L-glutamate + NAD+ + Water mitochondrion => 2-oxoglutarate + NH3 mitochondrial + NADH | CCO-MIT-LUM | - | PENSP11T00000006534 | -
enoyl-CoA hydratase | trans-C20-2-enoyl-CoA + Water mitochondrion <=> 3-hydroxyicosanoyl-CoA | CCO-MIT-LUM | - | PENSP11T00000006613 | -
3-hydroxyacyl-CoA dehydrogenase | 3-hydroxyicosanoyl-CoA + NAD+ => 3-oxoicosanoyl-CoA + NADH | CCO-MIT-LUM | - | PENSP11T00000002783 | -
3-ketoacyl-CoA thiolase | CoA + 3-oxoicosanoyl-CoA => acetyl-CoA + stearoyl-CoA | CCO-MIT-LUM | - | PENSP11T00000001994 or PENSP11T00000002050 | -
acyl-CoA dehydrogenase | FAD + stearoyl-CoA => trans-octadec-2-enoyl-CoA + FADH2 | CCO-MIT-LUM | - | PENSP11T00000002722 or PENSP11T00000006137 | -
diphosphate phosphohydrolase | diphosphate + Water mitochondrion => 2 phosphate | CCO-MIT-LUM | - | PENSP11T00000000352 | -
homoisocitrate hydro-lyase | cis-homoaconitate + Water mitochondrion <=> (1R,2S)-homoisocitrate | CCO-MIT-LUM | - | PENSP11T00000001800 | -
ADP/ATP/phosphate mitochondrial shuttle | ADP [CCO-CYTOSOL] + ATP [CCO-MIT-LUM] + H+ [CCO-CYTOSOL] + phosphate [CCO-CYTOSOL] + Water mitochondrion [CCO-MIT-LUM] => ADP [CCO-MIT-LUM] + ATP [CCO-CYTOSOL] + H+ [CCO-MIT-LUM] + phosphate [CCO-MIT-LUM] + H2O [CCO-CYTOSOL] | several | - | PENSP11T00000000662 | -
malate dehydrogenation | (S)-malate + NAD+ <=> NADH + oxaloacetate + H+ | CCO-MIT-LUM | - | PENSP11T00000006463 | -
no name ENZRXN-22755 | 3-geranylgeranylindole + NADPH + oxygen + H+ => 10,11-epoxy-3-geranylgeranylindole + NADP+ + H2O | CCO-CYTOSOL | - | PENSP11T00000001324 | -
no name ENZRXN-20291 | (3R)-3-hydroxy-behenoyl-CoA => trans-docos-2-enoyl-CoA + H2O | CCO-CYTOSOL | - | PENSP11T00000003326 | -
no name ENZRXN-18260 | fluoroacetate + H2O => fluoride + glycolate + H+ | CCO-CYTOSOL | - | PENSP11T00000003815 | -
2-hydroxyphenylacetate:CoA ligase | ATP + CoA + 2-hydroxyphenylacetate => 2-hydroxyphenylacetyl-CoA + AMP + diphosphate | CCO-PERI-BAC | - | PENSP11T00000003949 | -